D-alanine biosynthesis in Leminorella richardii

Class: Amino-acid biosynthesis. Proteins placed by automatic annotation (unreviewed entries).

Sub-pathway: D-alanine from L-alanine
Step 1 of 1: alanine racemase (EC 5.1.1.1). Genes: alr_1 (NCTC12151_00450, A0A2X4U9F0)
  L-alanine = D-alanine [RHEA:20249]
